Organism: Pseudomonas tructae. Proteins placed by automatic annotation (unreviewed entries).

Sub-pathway: L-methionine from S-methyl-5-thio-alpha-D-ribose 1-phosphate
Step 1 of 6: S-methyl-5-thioribose-1-phosphate isomerase (EC 5.3.1.23). Genes: mtnA (EXN22_20450, A0A411MMF1)
  5-(methylsulfanyl)-alpha-D-ribose 1-phosphate = 5-(methylsulfanyl)-D-ribulose 1-phosphate [RHEA:19989]
  5-deoxy-alpha-D-ribose 1-phosphate = 5-deoxy-D-ribulose 1-phosphate [RHEA:61296]

Pathway: L-methionine biosynthesis via salvage pathway (amino-acid biosynthesis) in Pseudomonas tructae.
